Lipoprotein biosynthesis (signal peptide cleavage) in Sphingomonas gellani

Class: Protein modification. Proteins placed by automatic annotation (unreviewed entries).

Other members. Genes: lspA (SAMN05192583_3583, A0A1H8JGZ9)
